Tetrahydrofolate biosynthesis in Paenirhizobium naphthalenivorans

Class: Cofactor biosynthesis. Proteins placed by automatic annotation (unreviewed entries).

Sub-pathway: 2-amino-4-hydroxy-6-hydroxymethyl-7,8-dihydropteridine diphosphate from 7,8-dihydroneopterin triphosphate
Step 3 of 4: dihydroneopterin aldolase (EC 4.1.2.25). Genes: folB (RNA01_00830, A0A512HCH3)
  7,8-dihydroneopterin = 6-hydroxymethyl-7,8-dihydropterin + glycolaldehyde [RHEA:10540]

Sub-pathway: 7,8-dihydrofolate from 2-amino-4-hydroxy-6-hydroxymethyl-7,8-dihydropteridine diphosphate and 4-aminobenzoate
Step 1 of 2: dihydropteroate synthase (EC 2.5.1.15). Genes: folP (RNA01_00820, A0A512HCQ3)
  (7,8-dihydropterin-6-yl)methyl diphosphate + 4-aminobenzoate = 7,8-dihydropteroate + diphosphate [RHEA:19949]
Step 2 of 2: tetrahydrofolate synthase (EC 6.3.2.17). Genes: folC (RNA01_35060, A0A512HMA1)
  (6S)-5,6,7,8-tetrahydrofolyl-(gamma-L-Glu)(n) + L-glutamate + ATP = (6S)-5,6,7,8-tetrahydrofolyl-(gamma-L-Glu)(n+1) + ADP + phosphate + H(+) [RHEA:10580]

Sub-pathway: 5,6,7,8-tetrahydrofolate from 7,8-dihydrofolate
Step 1 of 1: dihydrofolate reductase (EC 1.5.1.3). Genes: folA (RNA01_37250, A0A512HMX2)
  (6S)-5,6,7,8-tetrahydrofolate + NADP(+) = 7,8-dihydrofolate + NADPH + H(+) [RHEA:15009]

Not placed at a step:
Other members. Genes: folK (RNA01_00840, A0A512HCI0)
